EMBL GEMs Methylogaea oryzae JCM 16910: Cofactor and Prosthetic Group Biosynthesis
Organism: Methylogaea oryzae JCM 16910
75 reactions and 41 genes.
The model file names no subsystems; reactions are grouped by the subsystem or pathway that their identifiers have in BiGG, VMH, KEGG or MetaCyc, so a group may be only a fragment of its pathway.

- 2-Demethylmenaquinol 8 + S-Adenosyl-L-methionine => S-Adenosyl-L-homocysteine + H+ + Menaquinol 8 in the cytosol. S-adenosylmethione:2-demthylmenaquinole methyltransferase (menaquinone 8) (EC 2.1.1.163), encoded by WP_082411272.1.
- L-Aspartate + H+ => Beta-Alanine + CO2 in the cytosol. Aspartate 1-decarboxylase (EC 4.1.1.15), encoded by WP_054774782.1.
- Beta-Alanine + ATP + (R)-Pantoate => AMP + H+ + (R)-Pantothenate + Diphosphate in the cytosol. Pantothenate synthase (EC 6.3.2.1), encoded by WP_054774650.1.
- ATP + (R)-Pantothenate => D-4'-Phosphopantothenate + ADP + H+ in the cytosol. Pantothenate kinase (EC 2.7.1.33), no gene assigned.
- L-Aspartate + Ubiquinone-8 => H+ + Iminoaspartate + Ubiquinol-8 in the cytosol. L-aspartate oxidase, no gene assigned.
- Dihydroxyacetone phosphate + Iminoaspartate => 2 H2O + Phosphate + Quinolinate in the cytosol. Quinolinate synthase (EC 2.5.1.72), encoded by WP_054773735.1.
- 2 H+ + 5-Phospho-alpha-D-ribose 1-diphosphate + Quinolinate => CO2 + Nicotinate D-ribonucleotide + Diphosphate in the cytosol. Nicotinate-nucleotide diphosphorylase (carboxylating) (EC 2.4.2.19), encoded by WP_082411648.1.
- Chorismate => 4-Hydroxybenzoate + Pyruvate in the cytosol. Chorismate pyruvate lyase (EC 4.1.3.40), encoded by WP_054773925.1.
- 4-Hydroxybenzoate + All-trans-Octaprenyl diphosphate => 3-Octaprenyl-4-hydroxybenzoate + Diphosphate in the cytosol. Hydroxybenzoate octaprenyltransferase (EC 2.5.1.39), encoded by WP_054775024.1.
- 3-Octaprenyl-4-hydroxybenzoate + H+ => 2-Octaprenylphenol + CO2 in the cytosol. Octaprenyl-hydroxybenzoate decarboxylase (EC 4.1.1.98), encoded by WP_054774975.1.
- 2-Octaprenylphenol + 0.5 O2 => 2-Octaprenyl-6-hydroxyphenol in the cytosol. 2-Octaprenylphenol hydroxylase, encoded by WP_082411755.1.
- Glyceraldehyde 3-phosphate + H+ + Pyruvate => CO2 + 1-deoxy-D-xylulose 5-phosphate in the cytosol. 1-deoxy-D-xylulose 5-phosphate synthase (EC 2.2.1.7), no gene assigned.
- 1-deoxy-D-xylulose 5-phosphate + H+ + NADPH => 2-C-methyl-D-erythritol 4-phosphate + NADP+ in the cytosol. 1-deoxy-D-xylulose reductoisomerase (EC 1.1.1.267), no gene assigned.
- 2-C-methyl-D-erythritol 4-phosphate + CTP + H+ => 4-(cytidine 5'-diphospho)-2-C-methyl-D-erythritol + Diphosphate in the cytosol. 2-C-methyl-D-erythritol 4-phosphate cytidylyltransferase (EC 2.7.7.60), no gene assigned.
- 4-(cytidine 5'-diphospho)-2-C-methyl-D-erythritol + ATP => 2-phospho-4-(cytidine 5'-diphospho)-2-C-methyl-D-erythritol + ADP + H+ in the cytosol. 4-(cytidine 5'-diphospho)-2-C-methyl-D-erythritol kinase (EC 2.7.1.148), encoded by WP_082411502.1.
- 2-phospho-4-(cytidine 5'-diphospho)-2-C-methyl-D-erythritol => 2-C-methyl-D-erythritol 2,4-cyclodiphosphate + CMP in the cytosol. 2-C-methyl-D-erythritol 2,4-cyclodiphosphate synthase (EC 4.6.1.12), encoded by WP_054773988.1.
- ATP + L-Cysteine + 1-deoxy-D-xylulose 5-phosphate + L-Tyrosine => 4-Methyl-5-(2-phosphoethyl)-thiazole + L-Alanine + AMP + CO2 + H+ + H2O + Diphosphate + 4-Hydroxy-benzyl alcohol in the cytosol. Thiazole phosphate synthesis, no gene assigned.
- 2-Methyl-4-amino-5-hydroxymethylpyrimidine diphosphate + 4-Methyl-5-(2-phosphoethyl)-thiazole + H+ => Diphosphate + Thiamin monophosphate in the cytosol. Thiamine-phosphate diphosphorylase (EC 2.5.1.3), encoded by WP_054773671.1.
- ATP + Thiamin monophosphate => ADP + Thiamine diphosphate in the cytosol. Thiamine-phosphate kinase (EC 2.7.4.16), no gene assigned.
- 2 H2O + Thiamine diphosphate => H+ + 2 Phosphate + Thiamin in the cytosol. Acidphosphatase (EC 3.1.3.2), no gene assigned.
- L-Alanine + Pyridoxal 5'-phosphate => Pyridoxamine 5'-phosphate + Pyruvate in the cytosol. Alanine transaminase, encoded by WP_054774182.1.
- H2O + Pyridoxamine 5'-phosphate => Phosphate + Pyridoxamine in the cytosol. Hypothetical enyme (EC 3.1.3.74), encoded by WP_054773360.1.
- H2O + O2 + Pyridoxamine 5'-phosphate => Hydrogen peroxide + Ammonium + Pyridoxal 5'-phosphate in the cytosol. Pyridoxamine 5'-phosphate oxidase (EC 1.4.3.5), encoded by WP_054773628.1.
- D-Alanine + Pyridoxal 5'-phosphate => Pyridoxamine 5'-phosphate + Pyruvate in the cytosol. D-alanine transaminase, encoded by WP_054774182.1.
- H2O + Pyridoxal 5'-phosphate => Phosphate + Pyridoxal in the cytosol. Pyridoxal 5-phosphate phosphatase (EC 3.1.3.74), encoded by WP_054773360.1.
- ATP + Pyridoxal => ADP + H+ + Pyridoxal 5'-phosphate in the cytosol. Pyridoxal kinase (EC 2.7.1.35), no gene assigned.
- 2,3-dihydroxybenzoylserine + H2O => 2,3-Dihydroxybenzoate + L-Serine in the cytosol. 2,3-dihydroxybenzoylserine hydrolase, no gene assigned.
- 2,3-Dihydroxybenzoate + ATP + H+ => (2,3-Dihydroxybenzoyl)adenylate + Diphosphate in the cytosol. 2,3-dihydroxybenzoate adenylate synthase (EC 2.7.7.58), no gene assigned.
- 3 (2,3-Dihydroxybenzoyl)adenylate + 3 L-seryl-AMP => 6 AMP + Enterochelin + 6 H+ in the cytosol. Enterochelin synthase, no gene assigned.
- ATP + H+ + L-Serine <=> Diphosphate + L-seryl-AMP in the cytosol. (L-seryl)adenylate synthase, encoded by WP_082411798.1 or WP_082411821.1.
- H+ + 1-hydroxy-2-methyl-2-(E)-butenyl 4-diphosphate + NADH => Dimethylallyl diphosphate + H2O + NAD+ in the cytosol. 1-hydroxy-2-methyl-2-(E)-butenyl 4-diphosphate reductase (dmpp) (EC 1.17.1.2), encoded by WP_082411421.1.
- Dimethylallyl diphosphate + Isopentenyl diphosphate => Geranyl diphosphate + Diphosphate in the cytosol. Dimethylallyltranstransferase (EC 2.5.1.1), no gene assigned.
- Geranyl diphosphate + Isopentenyl diphosphate => Farnesyl diphosphate + Diphosphate in the cytosol. Geranyltranstransferase (EC 2.5.1.10), no gene assigned.
- Farnesyl diphosphate + 5 Isopentenyl diphosphate => All-trans-Octaprenyl diphosphate + 5 Diphosphate in the cytosol. Octaprenyl pyrophosphate synthase (EC 2.5.1.90), no gene assigned.
- 1,4-Dihydroxy-2-naphthoate + All-trans-Octaprenyl diphosphate => 2-Demethylmenaquinone 8 + CO2 + H+ + Diphosphate in the cytosol. 1,4-dihydroxy-2-naphthoate octaprenyltransferase, no gene assigned.
- Farnesyl diphosphate + 8 Isopentenyl diphosphate => 8 Diphosphate + Undecaprenyl diphosphate in the cytosol. Undecaprenyl diphosphate synthase (EC 2.5.1, 2.5.1.31, 2.5.1.), encoded by WP_082411348.1 or WP_082411416.1.
- Isopentenyl diphosphate <=> Dimethylallyl diphosphate in the cytosol. Isopentenyl-diphosphate D-isomerase (EC 5.3.3.2), encoded by WP_054773521.1.
- H+ + NADPH + Riboflavin => NADP+ + Reduced riboflavin in the cytosol. Flavin reductase (EC 1.5.1.41), encoded by WP_054774792.1.
- H+ + NADH + Riboflavin => NAD+ + Reduced riboflavin in the cytosol. Flavin reductase (NAD) (EC 1.5.1.41), encoded by WP_054774792.1.
- ATP + L-Cysteine + L-Glutamate => ADP + Gamma-L-Glutamyl-L-cysteine + H+ + Phosphate in the cytosol. Gamma-glutamylcysteine synthetase (EC 6.3.2.2), encoded by WP_082411735.1.
- ATP + Gamma-L-Glutamyl-L-cysteine + Glycine => ADP + Reduced glutathione + H+ + Phosphate in the cytosol. Glutathione synthetase (EC 6.3.2.3), encoded by WP_054774557.1.
- Oxidized glutathione + H+ + NADPH <=> 2 Reduced glutathione + NADP+ in the cytosol. Glutathione oxidoreductase (EC 1.8.1.7), no gene assigned.
- GTP + H2O => 2-Amino-4-hydroxy-6-(erythro-1,2,3-trihydroxypropyl)dihydropteridine triphosphate + Formate + H+ in the cytosol. GTP cyclohydrolase I (EC 3.5.4.16), encoded by WP_054773518.1 or WP_054774615.1 or WP_082411399.1.
- 2-Amino-4-hydroxy-6-(erythro-1,2,3-trihydroxypropyl)dihydropteridine triphosphate + H2O => Dihydroneopterin monophosphate + H+ + Diphosphate in the cytosol. Dihydroneopterin triphosphate pyrophosphatase (EC 3.6.1.67), encoded by WP_054772997.1 or WP_054774189.1.
- Dihydroneopterin monophosphate + H2O => Dihydroneopterin + Phosphate in the cytosol. Dihydroneopterin monophosphate dephosphorylase (EC 3.6.1.-), encoded by WP_054772997.1 or WP_054774189.1.
- Dihydroneopterin <=> 6-hydroxymethyl dihydropterin + Glycolaldehyde in the cytosol. Dihydroneopterin aldolase reversible (EC 4.1.2.25), no gene assigned.
- 6-hydroxymethyl dihydropterin + ATP => 6-hydroxymethyl-dihydropterin pyrophosphate + AMP + H+ in the cytosol. 6-hydroxymethyl-dihydropterin pyrophosphokinase (EC 2.7.6.3), encoded by WP_054775079.1.
- 4-Aminobenzoate + 6-hydroxymethyl-dihydropterin pyrophosphate => Dihydropteroate + Diphosphate in the cytosol. Dihydropteroate synthase (EC 2.5.1.15), encoded by WP_082411577.1.
- ATP + Dihydropteroate + L-Glutamate => ADP + 7,8-Dihydrofolate + H+ + Phosphate in the cytosol. Dihydrofolate synthase (EC 6.3.2.17), no gene assigned.
- 7,8-Dihydrofolate + H+ + NADPH <=> NADP+ + 5,6,7,8-Tetrahydrofolate in the cytosol. Dihydrofolate reductase (EC 1.5.1.3), encoded by WP_054772789.1.
- 4-Methyl-5-(2-hydroxyethyl)-thiazole + ATP => 4-Methyl-5-(2-phosphoethyl)-thiazole + ADP + H+ in the cytosol. Hydroxyethylthiazole kinase (EC 2.7.1.50), no gene assigned.
- 4-Amino-5-hydroxymethyl-2-methylpyrimidine + ATP => 4-Amino-2-methyl-5-phosphomethylpyrimidine + ADP + H+ in the cytosol. Hydroxymethylpyrimidine kinase (ATP) (EC 2.7.1.49), encoded by WP_054773671.1 or WP_082411483.1.
- 4-Amino-2-methyl-5-phosphomethylpyrimidine + ATP => 2-Methyl-4-amino-5-hydroxymethylpyrimidine diphosphate + ADP in the cytosol. Phosphomethylpyrimidine kinase (EC 2.7.4.7), encoded by WP_054773671.1.
- H+ + 1-hydroxy-2-methyl-2-(E)-butenyl 4-diphosphate + NADH => H2O + Isopentenyl diphosphate + NAD+ in the cytosol. 1-hydroxy-2-methyl-2-(E)-butenyl 4-diphosphate reductase (ipdp) (EC 1.17.1.2), encoded by WP_082411421.1.
- 3-Methyl-2-oxobutanoate + H2O + 5,10-Methylenetetrahydrofolate => 2-Dehydropantoate + 5,6,7,8-Tetrahydrofolate in the cytosol. 3-methyl-2-oxobutanoate hydroxymethyltransferase (EC 2.1.2.11), no gene assigned.
- 2-Dehydropantoate + H+ + NADPH => NADP+ + (R)-Pantoate in the cytosol. 2-dehydropantoate 2-reductase (EC 1.1.1.169), no gene assigned.
- H2O + NAD+ => ADPribose + H+ + Nicotinamide in the cytosol. NAD nucleosidase (EC 3.5.1.-), no gene assigned.
- ATP + H+ + NMN => NAD+ + Diphosphate in the cytosol. Nicotinamide-nucleotide adenylyltransferase (EC 2.7.7.18), no gene assigned.
- O-Succinylbenzoyl-CoA => CoA + 1,4-Dihydroxy-2-naphthoate in the cytosol. Naphthoate synthase (EC 4.1.3.36), encoded by WP_054772589.1.
- N-((R)-4-Phosphopantothenoyl)-L-cysteine + H+ => CO2 + Pantetheine 4'-phosphate in the cytosol. Phosphopantothenoylcysteine decarboxylase (EC 4.1.1.36), no gene assigned.
- ATP + H+ + Pantetheine 4'-phosphate => Dephospho-CoA + Diphosphate in the cytosol. Pantetheine-phosphate adenylyltransferase (EC 2.7.7.3), encoded by WP_082411492.1.
- ATP + Dephospho-CoA => ADP + CoA + H+ in the cytosol. Dephospho-CoA kinase (EC 2.7.1.24), encoded by WP_054772611.1.
- ATP + Riboflavin => ADP + FMN + H+ in the cytosol. Riboflavin kinase (EC 2.7.1.26), encoded by WP_082411711.1.
- ATP + FMN + H+ => FAD + Diphosphate in the cytosol. FMN adenylyltransferase (EC 2.7.7.2), encoded by WP_082411711.1.
- L-Glutamate 1-semialdehyde <=> 5-Amino-4-oxopentanoate in the cytosol. Glutamate-1-semialdehyde aminotransferase (EC 5.4.3.8), no gene assigned.
- 2 5-Amino-4-oxopentanoate => H+ + 2 H2O + Porphobilinogen in the cytosol. Porphobilinogen synthase (EC 4.2.1.24), no gene assigned.
- H2O + 4 Porphobilinogen => Hydroxymethylbilane + 4 Ammonium in the cytosol. Hydroxymethylbilane synthase (EC 4.3.1.8), no gene assigned.
- Hydroxymethylbilane => H2O + Uroporphyrinogen III in the cytosol. Uroporphyrinogen-III synthase (EC 4.2.1.75), no gene assigned.
- 2 S-Adenosyl-L-methionine + Uroporphyrinogen III => 2 S-Adenosyl-L-homocysteine + Dihydrosirohydrochlorin + H+ in the cytosol. Uroporphyrinogen methyltransferase (EC 2.1.1.107), encoded by WP_054774891.1 or WP_054774984.1.
- Dihydrosirohydrochlorin + NAD+ => H+ + NADH + Sirohydrochlorin in the cytosol. Sirohydrochlorin dehydrogenase (NAD) (EC 1.3.1.76), encoded by WP_054774984.1.
- Fe2+ + Sirohydrochlorin => 3 H+ + Siroheme in the cytosol. Sirohydrochlorin ferrochelatase (EC 4.99.1.4), encoded by WP_054774984.1.
- L-Glutamyl-tRNA(Glu) + H+ + NADPH => L-Glutamate 1-semialdehyde + NADP+ + TRNA (Glu) in the cytosol. Glutamyl-tRNA reductase (EC 1.2.1.70), encoded by WP_054773528.1.
- ATP + L-Glutamate + TRNA (Glu) => AMP + L-Glutamyl-tRNA(Glu) + Diphosphate in the cytosol. Glutamyl-tRNA synthetase (EC 6.1.1.24), encoded by WP_054774506.1.
- H2O + Pyridoxine 5'-phosphate => Phosphate + Pyridoxine in the cytosol. Pyridoxine 5-phosphate phosphatase (EC 3.1.3.74), encoded by WP_054773360.1.
- ATP + Pyridoxine => ADP + H+ + Pyridoxine 5'-phosphate in the cytosol. Pyridoxine kinase (EC 2.7.1.35), no gene assigned.